Nucleotide metabolism > pyrimidines > phosphotransfers
Quercus lobata, MapMan bin assignment (PLAZA 5.0)

Identifier: 6.2.3
Parent bin: Nucleotide metabolism > pyrimidines
Child terms with annotated genes: Nucleotide metabolism > pyrimidines > phosphotransfers > uridylate kinase (2)

Nucleotide metabolism > pyrimidines > phosphotransfers > uridylate kinase (2):
- LOC115986970 (UMP-CMP kinase 3-like)
- QL09p019158
